MapMan bin: Cellular respiration > glycolysis > methylglyoxal degradation > D-lactate dehydrogenase
Species: Gossypium hirsutum
Database: MapMan bin assignment (PLAZA 5.0)
Identifier: 2.1.2.4
Parent bin: Cellular respiration > glycolysis > methylglyoxal degradation

Genes assigned to this bin (2):
- Gohir.A09G131900
- Gohir.D09G128200
